UDP-alpha-D-glucuronate biosynthesis in Xenorhabdus nematophila ATCC 19061

Class: Nucleotide-sugar biosynthesis. Proteins placed by automatic annotation (unreviewed entries).

Sub-pathway: UDP-alpha-D-glucuronate from UDP-alpha-D-glucose
Step 1 of 1: UDP-glucose 6-dehydrogenase (EC 1.1.1.22). Genes: XNC1_2487 (D3VHA1)
  UDP-alpha-D-glucose + 2 NAD(+) + H2O = UDP-alpha-D-glucuronate + 2 NADH + 3 H(+) [RHEA:23596]
